Mycoplasmoides gallisepticum k5234

Carbohydrate-active enzymes of this genome, by CAZy family (locus or protein name [GenBank protein]).
Taxonomy ID: 2096
Lineage: cellular organisms; Bacteria; Bacillati; Mycoplasmatota; Mycoplasmoidales; Mycoplasmoidaceae; Mycoplasmoides
Glycoside Hydrolases (GH) in 2 proteins; GlycosylTransferases (GT) in 1 proteins

GH33 (1): MHC99_03130 [ULH68171.1]
GH65 (1): MHC99_01955 (fragment) [ULH68695.1]
GT2 (1): MHC99_03185 [ULH68180.1]